MapMan bin: Photosynthesis > photorespiration > glycine decarboxylase complex > lipoamide-containing component H-protein
Species: Brassica napus
Database: MapMan bin assignment (PLAZA 5.0)
Identifier: 1.3.4.4
Parent bin: Photosynthesis > photorespiration > glycine decarboxylase complex

Genes assigned to this bin (12):
- A01p30540
- A03p19430
- A05p10380
- A05p10620
- A05p24810
- A08p08950
- A09p33720
- C03p22670
- C04p12830
- C04p13720
- C05p31920
- C05p38500
